Pathway: beta-Alanine metabolism - Moraxella haemolytica
KEGG pathway mhac00410
Organism: Moraxella haemolytica (Prokaryotes > Bacteria > other Gammaproteobacteria > Moraxella)
The steps and any description are KEGG's general ones. This genome's genes are matched to them by orthology.
Class: Metabolism > Metabolism of other amino acids

[Reactions]
  Propenoyl-CoA <=> 3-Hydroxypropionyl-CoA. 3-Hydroxypropionyl-CoA <=> Propenoyl-CoA + H2O (R03045, EC 4.2.1.17). Catalysed by 3-hydroxyacyl-CoA dehydrogenase / enoyl-CoA hydratase / 3-hydroxybutyryl-CoA epimerase / enoyl-CoA isomerase: fadB (LU276_00395).
  beta-Alanine <=> 3-Oxopropanoate. beta-Alanine + 2-Oxoglutarate <=> 3-Oxopropanoate + L-Glutamate (R00908, EC 2.6.1.19). Catalysed by 4-aminobutyrate aminotransferase / (S)-3-amino-2-methylpropionate transaminase / 5-aminovalerate transaminase: gabT (LU276_01490).
  beta-Alanine => Pantothenate. ATP + (R)-Pantoate + beta-Alanine <=> AMP + Diphosphate + Pantothenate (R02473, EC 6.3.2.1). Catalysed by pantoate--beta-alanine ligase: panC (LU276_09420).
